# Cell cycle organisation > mitosis and meiosis > metaphase to anaphase transition > Anaphase-Promoting Complex/Cyclosome (APC/C)-dependent ubiquitination > APC/C E3 ubiquitin protein ligase complex > platform subcomplex

Organism: Asparagus officinalis
Source: MapMan bin assignment (PLAZA 5.0)

Cell cycle organisation > mitosis and meiosis > metaphase to anaphase transition > Anaphase-Promoting Complex/Cyclosome (APC/C)-dependent ubiquitination > APC/C E3 ubiquitin protein ligase complex > platform subcomplex > component APC1 (1):
evm.TU.AsparagusV1_07.427.V1.1

Cell cycle organisation > mitosis and meiosis > metaphase to anaphase transition > Anaphase-Promoting Complex/Cyclosome (APC/C)-dependent ubiquitination > APC/C E3 ubiquitin protein ligase complex > platform subcomplex > component APC4 (1):
- evm.TU.AsparagusV1_05.2514.V1.1

Cell cycle organisation > mitosis and meiosis > metaphase to anaphase transition > Anaphase-Promoting Complex/Cyclosome (APC/C)-dependent ubiquitination > APC/C E3 ubiquitin protein ligase complex > platform subcomplex > component APC5 (1):
- evm.TU.AsparagusV1_03.656.V1.1

Identifier: 13.3.3.1.1.1
Parent bin: Cell cycle organisation > mitosis and meiosis > metaphase to anaphase transition > Anaphase-Promoting Complex/Cyclosome (APC/C)-dependent ubiquitination > APC/C E3 ubiquitin protein ligase complex
Child terms with annotated genes: Cell cycle organisation > mitosis and meiosis > metaphase to anaphase transition > Anaphase-Promoting Complex/Cyclosome (APC/C)-dependent ubiquitination > APC/C E3 ubiquitin protein ligase complex > platform subcomplex > component APC1 (1); Cell cycle organisation > mitosis and meiosis > metaphase to anaphase transition > Anaphase-Promoting Complex/Cyclosome (APC/C)-dependent ubiquitination > APC/C E3 ubiquitin protein ligase complex > platform subcomplex > component APC4 (1); Cell cycle organisation > mitosis and meiosis > metaphase to anaphase transition > Anaphase-Promoting Complex/Cyclosome (APC/C)-dependent ubiquitination > APC/C E3 ubiquitin protein ligase complex > platform subcomplex > component APC5 (1)
